Organism: Camelina sativa

Inferred computationally, by protein orthology, from the curated rice pathway; names of forms and residue numbers follow that pathway's proteins.

Steps (the source gives no order; links and order are inferred where one step's product is used by another):

(1) Expression of OSTCP18
Outputs: Homologues of OSTCP18
Takes place in: nucleoplasm
Where:
  Homologues of OSTCP18 = any of LOC104762207, LOC104708290, LOC104726685, LOC104769010, LOC104734825, LOC104738394
Followed by: step 2

(2) Expression of OSERF66
Outputs: Homologues of OSERF67
Takes place in: nucleoplasm
Positive regulators: Homologues of OSTCP18
Where:
  Homologues of OSERF67 = any of LOC104793742, Csa04g067670, LOC104784544
Followed by: step 6

(3) Expression of OSH1
Outputs: Homologues of OSH1
Takes place in: nucleoplasm
Where:
  Homologues of OSH1 = any of Csa13g041350, LOC104722176, Csa08g033330
Followed by: step 11

(4) Expression of OSH15
Outputs: Homologues of OSH15
Takes place in: nucleoplasm
Where:
  Homologues of OSH15 = any of OSH15 (Csa13g041350), OSH15 (LOC104722176), OSH15 (Csa08g033330)
Followed by: step 6

(5) Expression of PCF8
Outputs: Homologues of PCF8
Takes place in: nucleoplasm
Where:
  Homologues of PCF8 = any of PCF8 (LOC104718480), PCF8 (Csa14g037850), PCF8 (Csa03g033390), PCF8 (LOC104723227)
Followed by: step 6

(6) Expression of OSERF67
Outputs: Homologues of OSERF67
Takes place in: nucleoplasm
Positive regulators: Homologues of OSERF67 | Homologues of PCF8 | Homologues of OSH15

(7) Expression of OSNAC1
Outputs: Homologues of OsNAC2
Takes place in: nucleoplasm
Where:
  Homologues of OsNAC2 = any of LOC104719618, LOC104780138, LOC104790544, Csa12g081820, LOC104710746, LOC104724312
Followed by: step 11

(8) Expression of OSWRKY71
Outputs: Homologues of Os06g0649000
Takes place in: nucleoplasm
Where:
  Homologues of Os06g0649000 = any of LOC104717010, Csa07g055020, LOC104730136, Csa16g049540, LOC104713958, LOC104714281, Csa07g058980, LOC104752136
Followed by: step 11

(9) Expression of OSWRKY74
Outputs: LOC104783212
Takes place in: nucleoplasm
Followed by: step 11

(10) Expression of OSERF32
Outputs: Homologues of OSERF32
Takes place in: nucleoplasm
Where:
  Homologues of OSERF32 = any of Csa07g004450, LOC104793450, LOC104749282, LOC104783047, Csa05g092310, LOC104784837
Followed by: step 11

(11) Expression of OSBBX6
Outputs: Homologues of OsBBX6
Takes place in: nucleoplasm
Positive regulators: Homologues of OSERF32 | Homologues of DREB1G | Homologues of OSH1 | Homologues of OsNAC2 | Homologues of Os06g0649000 | LOC104783212
Where:
  Homologues of OsBBX6 = any of LOC104713206, LOC104716184, LOC104702302
  Homologues of DREB1G = any of DREB1G (Csa11g019070), DREB1G (LOC104725707), DREB1G (LOC104703916), DREB1G (LOC104730886), DREB1G (LOC104717716), DREB1G (Csa18g022870), DREB1G (Csa11g019080), DREB1G (LOC104730883), DREB1G (LOC104739906), DREB1G (LOC104717717), DREB1G (LOC104726925), DREB1G (DDF2), DREB1G (LOC104717718), DREB1G (LOC104771542), DREB1G (Csa12g027700), DREB1G (LOC104714648)

(12) Expression of OsHyPRP16
Outputs: Csa11g035380
Takes place in: nucleoplasm

(13) Expression of OsJMJ-C4
Outputs: Homologues of OsJMJ-C4
Takes place in: nucleoplasm
Where:
  Homologues of OsJMJ-C4 = any of Csa06g050970, LOC109129035, Csa05g005660, Csa01g008680, LOC104764486

(14) Expression of DCA1
Outputs: Csa20g037840
Takes place in: nucleoplasm

(15) Expression of Os02g0646200
Outputs: Homologues of OsBBX6
Takes place in: nucleoplasm

(16) Expression of Os02g0713700
Outputs: Homologues of Os02g0713700
Takes place in: nucleoplasm
Where:
  Homologues of Os02g0713700 = any of LOC104721240, LOC104751545, LOC104713315, LOC104740783, Csa10g006730, Csa17g026790, LOC104776212, LOC104729665, LOC104702414

(17) Expression of Os05g0589400
Outputs: Homologues of Os05g0589400
Takes place in: nucleoplasm
Where:
  Homologues of Os05g0589400 = any of LOC104733656, LOC104761750, LOC104726228

(18) Expression of OSERF20
Outputs: Homologues of OSERF20
Takes place in: nucleoplasm
Where:
  Homologues of OSERF20 = any of Csa14g015550, LOC104714649, LOC104771583, Csa07g064370, LOC104761208, Csa17g016840, LOC104725710, Csa02g045000, Csa11g083670, Csa14g015540

(19) Expression of OSCOL16
Outputs: Homologues of OSCOL16
Takes place in: nucleoplasm
Where:
  Homologues of OSCOL16 = any of LOC104701482, LOC104741266, Csa16g028540, LOC104756956, Csa05g084920, LOC104776699

(20) Expression of OSMYB2
Outputs: Homologues of OSMYB2
Takes place in: nucleoplasm
Where:
  Homologues of OSMYB2 = any of LOC104777713, LOC104742306

(21) Expression of OSMYB48
Outputs: Homologues of OSMYB48
Takes place in: nucleoplasm
Where:
  Homologues of OSMYB48 = any of LOC104762093, LOC104726572, LOC104780429, LOC104737101

(22) Expression of OSMYB61
Outputs: Homologues of OsMYB61
Takes place in: nucleoplasm
Where:
  Homologues of OsMYB61 = any of LOC104767840, LOC104755149, LOC104787439, LOC104759014, LOC104701094, LOC104739546

(23) Expression of HSFB4A
Outputs: Homologues of HSFB4A
Takes place in: nucleoplasm
Where:
  Homologues of HSFB4A = any of HSFB4A (LOC104742226), HSFB4A (LOC104758004), HSFB4A (LOC104777629)

(24) Expression of HOX12
Outputs: Homologues of HOX12/ OsGT1
Takes place in: nucleoplasm
Where:
  Homologues of HOX12/ OsGT1 = any of HOX12/ OsGT1 (LOC104729505), HOX12/ OsGT1 (LOC104721100), HOX12/ OsGT1 (LOC104762899), HOX12/ OsGT1 (LOC104747701), HOX12/ OsGT1 (LOC104700587), HOX12/ OsGT1 (LOC104767217), HOX12/ OsGT1 (LOC104745480), HOX12/ OsGT1 (LOC104716463)

(25) Expression of OsbHLH96
Outputs: Homologues of OsbHLH96
Takes place in: nucleoplasm
Where:
  Homologues of OsbHLH96 = any of LOC104701000, Csa17g029420, Csa05g060660, Csa11g102710, LOC104743853, LOC104712814, LOC104700936, LOC104751062, LOC104740953, LOC104776371, Csa17g098180, LOC104762725

(26) Expression of OsYABBY6
Outputs: Homologues of OsYABBY6
Takes place in: nucleoplasm
Where:
  Homologues of OsYABBY6 = any of OsYABBY6 (LOC104766673), OsYABBY6 (Csa17g011910), OsYABBY6 (LOC104739434)

Genes (129): Csa01g008680, Csa02g045000, Csa03g033390, Csa04g067670, Csa05g005660, Csa05g060660, Csa05g084920, Csa05g092310, Csa06g050970, Csa07g004450, Csa07g055020, Csa07g058980, Csa07g064370, Csa08g033330, Csa10g006730, Csa11g019070, Csa11g019080, Csa11g035380, Csa11g083670, Csa11g102710, Csa12g027700, Csa12g081820, Csa13g041350, Csa14g015540, Csa14g015550, Csa14g037850, Csa16g028540, Csa16g049540, Csa17g011910, Csa17g016840, Csa17g026790, Csa17g029420, Csa17g098180, Csa18g022870, Csa20g037840, DDF2, LOC104700587, LOC104700936, LOC104701000, LOC104701094, LOC104701482, LOC104702302, LOC104702414, LOC104703916, LOC104708290, LOC104710746, LOC104712814, LOC104713206, LOC104713315, LOC104713958, LOC104714281, LOC104714648, LOC104714649, LOC104716184, LOC104716463, LOC104717010, LOC104717716, LOC104717717, LOC104717718, LOC104718480, LOC104719618, LOC104721100, LOC104721240, LOC104722176, LOC104723227, LOC104724312, LOC104725707, LOC104725710, LOC104726228, LOC104726572, LOC104726685, LOC104726925, LOC104729505, LOC104729665, LOC104730136, LOC104730883, LOC104730886, LOC104733656, LOC104734825, LOC104737101, LOC104738394, LOC104739434, LOC104739546, LOC104739906, LOC104740783, LOC104740953, LOC104741266, LOC104742226, LOC104742306, LOC104743853, LOC104745480, LOC104747701, LOC104749282, LOC104751062, LOC104751545, LOC104752136, LOC104755149, LOC104756956, LOC104758004, LOC104759014, LOC104761208, LOC104761750, LOC104762093, LOC104762207, LOC104762725, LOC104762899, LOC104764486, LOC104766673, LOC104767217, LOC104767840, LOC104769010, LOC104771542, LOC104771583, LOC104776212, LOC104776371, LOC104776699, LOC104777629, LOC104777713, LOC104780138, LOC104780429, LOC104783047, LOC104783212, LOC104784544, LOC104784837, LOC104787439, LOC104790544, LOC104793450, LOC104793742, LOC109129035

Pathway: Regulation of seed germination and coleoptile growth under submergence and normal gravity environment
Plant Reactome R-CST-9826782; GO: gravitropism (GO:0009630)

Part of: Gravitropism under normal or artificial gravity environments